One subsystem of panAsp_v2 (panAsp-GEM), a genome-scale metabolic model of Aspergillus oryzae: 59 reactions and 18 genes.

1. S-methyl-5-thioadenosine phosphorylase, EC 2.4.2.1
   deoxyinosine + phosphate <=> 2-deoxyribose 1-phosphate + hypoxanthine  (cytoplasm)
   Genes: AO090001000547;AO090001000546

2. S-methyl-5-thioadenosine phosphorylase, EC 2.4.2.1
   hypoxanthine + D-ribose 1-phosphate <=> inosine + phosphate  (cytoplasm)
   Genes: AO090001000547;AO090001000546

3. Adenosine kinase, EC 2.7.1.73
   ATP + inosine => ADP + IMP  (cytoplasm)
   Genes: AO090009000617

4. 5-nucleotidase, EC 3.1.3.5
   IMP => inosine + phosphate  (cytoplasm)
   Genes: AO090103000444

5. Xanthine-guanine phosphoribosyltransferase, EC 2.4.2.8
   hypoxanthine + 5-phospho-alpha-D-ribose 1-diphosphate => IMP + diphosphate  (cytoplasm)
   Genes: AO090206000037

6. S-methyl-5-thioadenosine phosphorylase, EC 2.4.2.1
   deoxyadenosine + phosphate <=> adenine + 2-deoxyribose 1-phosphate  (cytoplasm)
   Genes: AO090001000547;AO090001000546

7. Adenine phosphoribosyltransferase, EC 2.4.2.7
   adenine + 5-phospho-alpha-D-ribose 1-diphosphate => AMP + diphosphate  (cytoplasm)
   Genes: AO090038000610

8. S-methyl-5-thioadenosine phosphorylase, EC 2.4.2.1
   adenine + D-ribose 1-phosphate <=> adenosine + phosphate  (cytoplasm)
   Genes: AO090001000547;AO090001000546

9. Adenosine deaminase, EC 3.5.4.4
   adenosine => inosine + NH3  (cytoplasm)
   Genes: AO090012000559 or AO090011000781 or AO090012000959;AO090012000958

10. Purine nucleosidase, EC 3.2.2.1
   adenosine => adenine + D-ribose  (cytoplasm)
   Genes: AO090038000241

11. Adenosine deaminase, EC 3.5.4.2
   adenine => hypoxanthine + NH3  (cytoplasm)
   Genes: AO090011000781

12. Adenosine kinase, EC 2.7.1.20
   adenosine + ATP => ADP + AMP  (cytoplasm)
   Genes: AO090009000617

13. S-methyl-5-thioadenosine phosphorylase, EC 2.4.2.1
   deoxyguanosine + phosphate <=> 2-deoxyribose 1-phosphate + guanine  (cytoplasm)
   Genes: AO090001000547;AO090001000546

14. S-methyl-5-thioadenosine phosphorylase, EC 2.4.2.1
   guanosine + phosphate <=> guanine + D-ribose 1-phosphate  (cytoplasm)
   Genes: AO090001000547;AO090001000546

15. Xanthine-guanine phosphoribosyltransferase, EC 2.4.2.8
   guanine + 5-phospho-alpha-D-ribose 1-diphosphate => GMP + diphosphate  (cytoplasm)
   Genes: AO090206000037

16. 5-nucleotidase, EC 3.1.3.5
   GMP => guanosine + phosphate  (cytoplasm)
   Genes: AO090103000444

17. Purine nucleosidase, EC 3.2.2.1
   guanosine => guanine + D-ribose  (cytoplasm)
   Genes: AO090038000241

18. Adenosine kinase, EC 2.7.1.73
   ATP + guanosine => ADP + GMP  (cytoplasm)
   Genes: AO090009000617

19. S-methyl-5-thioadenosine phosphorylase, EC 2.4.2.1
   D-ribose 1-phosphate + xanthine <=> phosphate + xanthosine  (cytoplasm)
   Genes: AO090001000547;AO090001000546

20. Xanthine-guanine phosphoribosyltransferase, EC 2.4.2.22
   5-phospho-alpha-D-ribose 1-diphosphate + xanthine => diphosphate + xanthosine 5'-phosphate  (cytoplasm)
   Genes: AO090206000037

21. 5-nucleotidase, EC 3.1.3.5
   xanthosine 5'-phosphate => phosphate + xanthosine  (cytoplasm)
   Genes: AO090103000444

22. Adenylate kinase, EC 2.7.4.3
   AMP + ATP <=> 2 ADP  (cytoplasm)
   Genes: AO090012001004 or AO090005000758

23. Adenylate kinase, EC 2.7.4.3
   AMP + GTP <=> ADP + GDP  (cytoplasm)
   Genes: AO090012001004

24. Adenylate kinase, EC 2.7.4.3
   AMP + ATP <=> 2 ADP  (mitochondrion)
   Genes: AO090005000758

25. Adenylate kinase, EC 2.7.4.3
   AMP + GTP <=> ADP + GDP  (mitochondrion)
   Genes: AO090005000758

26. Adenylate kinase, EC 2.7.4.3
   AMP + ITP <=> ADP + IDP  (mitochondrion)
   Genes: AO090005000758

27. Nucleoside diphosphate kinase, EC 2.7.4.6
   ATP + UDP <=> ADP + UTP  (cytoplasm)
   Genes: AO090102000558

28. Ribonucleoside-triphosphate reductase, EC 1.17.4.2
   thioredoxin dithiol + UTP => dUTP + thioredoxin disulfide  (cytoplasm)
   Genes: AO090120000352

29. Nucleoside diphosphate kinase, EC 2.7.4.6
   ATP + dUDP <=> ADP + dUTP  (cytoplasm)
   Genes: AO090102000558

30. Nucleoside diphosphate kinase, EC 2.7.4.6
   ATP + GDP <=> ADP + GTP  (cytoplasm)
   Genes: AO090102000558

31. Adenylate kinase, EC 2.7.4.11
   ATP + dAMP <=> ADP + dADP  (cytoplasm)
   Genes: AO090012001004 or AO090005000758

32. Nucleoside diphosphate kinase, EC 2.7.4.6
   ATP + dADP <=> ADP + dATP  (cytoplasm)
   Genes: AO090102000558

33. Pyrimidine-5-nucleotide nucleosidase, EC 3.2.2.10
   CMP => cytosine + D-ribose 5-phosphate  (cytoplasm)

34. 5-nucleotidase, EC 3.1.3.5
   dUMP => deoxyuridine + phosphate  (cytoplasm)
   Genes: AO090103000444

35. 5-nucleotidase, EC 3.1.3.5
   dTMP => thymidine + phosphate  (cytoplasm)
   Genes: AO090103000444

36. 5-nucleotidase, EC 3.1.3.5
   dAMP => deoxyadenosine + phosphate  (cytoplasm)
   Genes: AO090103000444

37. 5-nucleotidase, EC 3.1.3.5
   dGMP => deoxyguanosine + phosphate  (cytoplasm)
   Genes: AO090103000444

38. 5-nucleotidase, EC 3.1.3.5
   dCMP => deoxycytidine + phosphate  (cytoplasm)
   Genes: AO090103000444

39. 5-nucleotidase, EC 3.1.3.5
   CMP => cytidine + phosphate  (cytoplasm)
   Genes: AO090103000444

40. 5-nucleotidase, EC 3.1.3.5
   AMP => adenosine + phosphate  (cytoplasm)
   Genes: AO090103000444

41. Ribonucleoside-diphosphate reductase, EC 1.17.4.1
   ADP + thioredoxin dithiol => dADP + thioredoxin disulfide  (cytoplasm)
   Genes: AO090023000916

42. Ribonucleoside-diphosphate reductase, EC 1.17.4.1
   GDP + thioredoxin dithiol => dGDP + thioredoxin disulfide  (cytoplasm)
   Genes: AO090023000916

43. Nucleoside diphosphate kinase, EC 2.7.4.6
   ATP + dGDP <=> ADP + dGTP  (cytoplasm)
   Genes: AO090102000558

44. Ribonucleoside-diphosphate reductase, EC 1.17.4.1
   thioredoxin dithiol + UDP => dUDP + thioredoxin disulfide  (cytoplasm)
   Genes: AO090023000916

45. Ribonucleoside-triphosphate reductase, EC 1.17.4.2
   ATP + thioredoxin dithiol => dATP + thioredoxin disulfide  (cytoplasm)
   Genes: AO090120000352

46. Ribonucleoside-triphosphate reductase, EC 1.17.4.2
   GTP + thioredoxin dithiol => dGTP + thioredoxin disulfide  (cytoplasm)
   Genes: AO090120000352

47. Nucleoside diphosphatase, EC 3.6.1.6
   H2O + UDP => phosphate + UMP  (cytoplasm)
   Genes: AO090026000750 or AO090001000329

48. 5-nucleotidase, EC 3.1.3.5
   UMP => phosphate + uridine  (cytoplasm)
   Genes: AO090103000444

49. Nucleoside diphosphatase, EC 3.6.1.6
   GDP + H2O => GMP + phosphate  (cytoplasm)
   Genes: AO090026000750 or AO090001000329

50. Thymidylate kinase, EC 2.7.4.9
   ATP + dTMP <=> ADP + dTDP  (cytoplasm)
   Genes: AO090102000555

51. Nucleoside diphosphate kinase, EC 2.7.4.6
   ATP + dTDP <=> ADP + dTTP  (cytoplasm)
   Genes: AO090102000558

52. Uridylate kinase, EC 2.7.4.14
   ATP + dCMP <=> ADP + dCDP  (cytoplasm)
   Genes: AO090026000815

53. Nucleoside diphosphate kinase, EC 2.7.4.6
   ATP + dCDP <=> ADP + dCTP  (cytoplasm)
   Genes: AO090102000558

54. Uridylate kinase, EC 2.7.4.14
   ATP + CMP <=> ADP + CDP  (cytoplasm)
   Genes: AO090026000815

55. Nucleoside diphosphate kinase, EC 2.7.4.6
   ATP + CDP <=> ADP + CTP  (cytoplasm)
   Genes: AO090102000558

56. Ribonucleoside-triphosphate reductase, EC 1.17.4.2
   CTP + thioredoxin dithiol => dCTP + thioredoxin disulfide  (cytoplasm)
   Genes: AO090120000352

57. Ribonucleoside-diphosphate reductase, EC 1.17.4.1
   CDP + thioredoxin dithiol => dCDP + thioredoxin disulfide  (cytoplasm)
   Genes: AO090023000916

58. Adenylate kinase, EC 2.7.4.3
   AMP + ITP <=> ADP + IDP  (cytoplasm)
   Genes: AO090012001004

59. Nucleoside diphosphate kinase, EC 2.7.4.6
   ATP + IDP <=> ADP + ITP  (cytoplasm)
   Genes: AO090102000558

Genes: AO090038000610, AO090012000559, AO090011000781, AO090012000959;AO090012000958, AO090001000547;AO090001000546, AO090206000037, AO090038000241, AO090009000617, AO090012001004, AO090005000758, AO090102000558, AO090103000444, AO090023000916, AO090120000352, AO090026000750, AO090001000329, AO090102000555, AO090026000815

Subsystem: Nucleotide salvage pathway